Pathway: Quorum sensing - Aeromonas mytilicola subsp. aquatica
KEGG pathway amyq02024
Organism: Aeromonas mytilicola subsp. aquatica (Prokaryotes > Bacteria > other Gammaproteobacteria > Aeromonas)
The steps and any description are KEGG's general ones. This genome's genes are matched to them by orthology.
Only part of this genome's gene assignments is listed here.
Class: Cellular Processes > Cellular community - prokaryotes

[Interactions and regulation (reference wiring, genes placed by orthology)]
- crp induces expression of zur.

[Genes]
- ribA (ACFWHB_09455): GTP cyclohydrolase II [K01497; EC 3.5.4.25]
- ACFWHB_06595: 3-deoxy-7-phosphoheptulonate synthase [K01626; EC 2.5.1.54]
- fadD (ACFWHB_11115): long-chain-fatty-acid--CoA ligase FadD [K01897; EC 6.2.1.3]
- livG (ACFWHB_21060): branched-chain amino acid transport system ATP-binding protein [K01995]
- livH (ACFWHB_21050): branched-chain amino acid transport system permease protein [K01997]
- secB (ACFWHB_01110): preprotein translocase subunit SecB [K03071]
- secE (ACFWHB_19980): preprotein translocase subunit SecE [K03073]
- secG (ACFWHB_16280): preprotein translocase subunit SecG [K03075]
- secY (ACFWHB_01275): preprotein translocase subunit SecY [K03076]
- ffh (ACFWHB_18375): signal recognition particle subunit SRP54 [K03106; EC 3.6.5.4]
- ftsY (ACFWHB_01505): fused signal recognition particle receptor [K03110]
- yajC (ACFWHB_09110): preprotein translocase subunit YajC [K03210]
- yidC (ACFWHB_21455): YidC/Oxa1 family membrane protein insertase [K03217]
- hfq (ACFWHB_02895): host factor-I protein [K03666]
- hfq (ACFWHB_04230): host factor-I protein [K03666]
- zur (ACFWHB_18585): Fur family transcriptional regulator, zinc uptake regulator [K09823]
- oppF (ACFWHB_13545): oligopeptide transport system ATP-binding protein [K10823]
- crp (ACFWHB_04465): CRP/FNR family transcriptional regulator, cyclic AMP receptor protein [K10914]
- ribD (ACFWHB_16435): diaminohydroxyphosphoribosylaminopyrimidine deaminase / 5-amino-6-(5-phosphoribosylamino)uracil reductase [K11752; EC 3.5.4.26, 1.1.1.193]
- oppC (ACFWHB_13555): oligopeptide transport system permease protein [K15582]
- ACFWHB_06995: efflux transporter outer membrane subunit [K18139]
- ACFWHB_19110: acyl-homoserine-lactone synthase [K22954; EC 2.3.1.184]
